Protein modification > phosphorylation > protein serine/threonine phosphatase superfamily > PPM/PP2C Mn/Mg-dependent phosphatase families > clade A phosphatase
Aquilegia oxysepala, MapMan bin assignment (PLAZA 5.0)

Identifier: 18.4.25.2.1
Parent bin: Protein modification > phosphorylation > protein serine/threonine phosphatase superfamily > PPM/PP2C Mn/Mg-dependent phosphatase families

Genes assigned to this bin (6):
Aqoxy1G00850 Aqoxy3G02953 Aqoxy7G00116 Aqoxy7G00524 Aqoxy7G01141 Aqoxy7G03921
